CMPK1: predicted functional interactions
Reactome functional interaction network. Organism: Homo sapiens.

- CMPK1 has a predicted functional interaction (classifier score) with AK5 (0.92).